Purine biosynthesis in Symmachiella dynata Mal52

Genome GCF_007747995.1 (Planctomycetota); 16 of 20 orthologous groups present.

- PurF, Glutamine phosphoribosylpyrophosphate amidotransferase (COG0034; EC 2.4.2.14): Mal52_RS25990 (WP_145379522.1, 530 aa)
- PurD, Phosphoribosylamine-glycine ligase (COG0151; EC 6.3.4.13): Mal52_RS08380 (WP_145375419.1, 423 aa)
- PurN, Folate-dependent phosphoribosylglycinamide formyltransferase (COG0299; EC 2.1.2.2): Mal52_RS11415 (WP_145376202.1, 226 aa)
- PurU, Formyltetrahydrofolate hydrolase (COG0788; EC 3.5.1.10): Mal52_RS02080 (WP_145373991.1, 288 aa)
- PurL1, Phosphoribosylformylglycinamidine (FGAM) synthase, synthetase domain (COG0046; EC 6.3.5.3): Mal52_RS01235 (WP_231962494.1, 973 aa)
- PurL2, Phosphoribosylformylglycinamidine (FGAM) synthase, glutamine amidotransferase domain (COG0047; EC 6.3.5.3): Mal52_RS03390 (WP_145374324.1, 273 aa)
- PurS, Phosphoribosylformylglycinamidine (FGAM) synthase, PurS subunit (COG1828; EC 6.3.5.3): Mal52_RS01235 (WP_231962494.1, 973 aa)
- PurM, Phosphoribosylaminoimidazole (AIR) synthetase (COG0150; EC 6.3.3.1): Mal52_RS00960 (WP_145373745.1, 347 aa)
- PurE, Phosphoribosylcarboxyaminoimidazole (NCAIR) mutase (COG0041; EC 5.4.99.18): Mal52_RS12560 (WP_145376546.1, 164 aa)
- PurC, Phosphoribosylaminoimidazole-succinocarboxamide (SAICAR) synthase (COG0152; EC 6.3.2.6): Mal52_RS18380 (WP_145377774.1, 296 aa)
- PurB, Adenylosuccinate lyase (COG0015; EC 4.3.2.2): Mal52_RS26830 (WP_261343701.1, 467 aa)
- PurH, Phosphoribosylaminoimidazolecarboxamide formyltransferase (AICAR transformylase) (COG0138; EC 2.1.2.3): Mal52_RS03670 (WP_145374374.1, 525 aa)
- PurA, Adenylosuccinate synthase (COG0104; EC 6.3.4.4): Mal52_RS06285 (WP_197534700.1, 351 aa), Mal52_RS25335 (WP_145379360.1, 426 aa)
- GuaB, IMP dehydrogenase/GMP reductase (COG0516; EC 1.1.1.205): Mal52_RS07575 (WP_145375192.1, 497 aa)
- GuaA1, GMP synthase, glutamine amidotransferase domain (COG0518; EC 6.3.5.2): Mal52_RS06875 (WP_145374966.1, 245 aa), Mal52_RS11275 (WP_145376179.1, 530 aa)
- GuaA2, GMP synthase, PP-ATPase domain/subunit (COG0519; EC 6.3.5.2): Mal52_RS11275 (WP_145376179.1, 530 aa)
Not found in this genome: PurT (COG0027), PurK (COG0026), PurP (COG1759), PurO (COG3363)
